L-alanine degradation via transaminase pathway in Trichoderma asperellum CBS 433.97

Class: Amino-acid degradation. Proteins placed by automatic annotation (unreviewed entries).

Other members. Genes: M441DRAFT_132823 (A0A2T3ZH41)
